A KEGG organism pathway
Organism: Aspergillus fumigatus (Eukaryotes > Fungi > Ascomycetes > Eurotiomycetes)
The steps and any description are KEGG's general ones. This genome's genes are matched to them by orthology.

Genes
- AFUA_5G11810: dynein heavy chain [K10413]
- AFUA_8G04460: dynein intermediate chain [K10415]
- AFUA_5G08510: dynein family protein [K10416]
- AFUA_1G04850: dynein light chain type 1 [K10418]
- AFUA_2G13450: dynactin [K04648]
- AFUA_3G10720: dynactin Arp1 p62 subunit RO2 [K10426]
- AFUA_3G12110: dynactin Arp1 p25 subunit [K10427]
- AFUA_4G13390: actin-related protein ArpA [K16575]
- AFUA_6G10060: F-actin capping protein alpha subunit [K10364]
- AFUA_1G03060: F-actin capping protein beta subunit [K10365]
- AFUA_1G07490: microtubule binding protein HOOK3 [K16536]
- AFUA_1G02550: tubulin alpha-1 subunit [K07374]
- AFUA_2G14990: tubulin subunit TubB [K07374]
- AFUA_1G10910: tubulin beta [K07375]
- AFUA_7G00250: tubulin beta subunit [K07375]
- AFUA_1G13390: gamma tubulin MipA [K10389]
- AFUA_6G14220: kinesin family protein (KinA) [K10396; EC 5.6.1.3]
- AFUA_2G14730: kinesin family protein [K10392]
- AFUA_7G01400: kinesin family protein (BimC) [K10398]
- AFUA_7G03710: kinesin family protein (KipA) [K11498]
- AFUA_2G03150: kinesin family protein [K10401]
- AFUA_2G14280: kinesin family protein (KlpA) [K10405; EC 5.6.1.4]
- AFUA_8G05660: myosin I MyoA/Myo5 [K10356]
- AFUA_5G05550: class V myosin (Myo4) [K10357]
- AFUA_5G08700: myosin type II heavy chain [K10352]
- AFUA_6G04740: actin Act1 [K10355]
- AFUA_7G04210: tropomyosin [K17945]

This pathway is Motor proteins - Aspergillus fumigatus.
KEGG pathway afm04814
Class: Cellular Processes > Cell motility
